# C2cd5
Organism: Rattus norvegicus (translated from human by orthology)
Identifier: A0A0G2K543

Regulation collected from pathway and interaction resources:
A0A0G2JSI8 regulates transcription of C2cd5 [HTRIdb; PMID 20610535]
Binding partners, no direction known: Fibp [HINT, IntAct; PMID 17353931, 33961781]